# Other types of O-glycan biosynthesis - Corynebacterium glucuronolyticum
KEGG pathway cglu00514
Organism: Corynebacterium glucuronolyticum (Prokaryotes > Bacteria > Actinomycetota > Corynebacterium)
Genes are placed on KEGG's reference pathway by orthology. The organism may not use every step.
Class: Metabolism > Glycan biosynthesis and metabolism

[Reactions]
* Dolichyl phosphate D-mannose + [Protein]-L-serine <=> Dolichyl phosphate + G13027 (R07620, EC 2.4.1.109). Catalysed by dolichyl-phosphate-mannose-protein mannosyltransferase: I6J20_05800.
